# Cellular respiration > oxidative phosphorylation > ATP synthase complex > peripheral MF1 subcomplex > subunit beta

Organism: Spirodela polyrhiza
Source: MapMan bin assignment (PLAZA 5.0)

Genes assigned to this bin (3):
- Spipo18G0029400
- Spipo8G0060300
- Spipo19G0025000

Identifier: 2.4.6.2.2
Parent bin: Cellular respiration > oxidative phosphorylation > ATP synthase complex > peripheral MF1 subcomplex
